Hypericibacter-adhaerens (paromita98/RECONSTRUCTION-OF-GENOME-SCALE-METABOLIC-MODEL): nicotine degradation V
Organism: Hypericibacter adhaerens
20 reactions.

- UDPglucuronate + Estrone <-> UDP + Estrone glucuronide in the cytosol. UDPglucuronate beta-D-glucuronosyltransferase(acceptor-unspecific) (EC 2.4.1.17), no gene assigned. KEGG R02358; MetaNetX MNXR107460.
- 2 H+ + 2 UDPglucuronate + Bilirubin -> 2 UDP + Bilirubin-bisglucuronoside in the cytosol. UDPglucuronate beta-D-glucuronosyltransferase(acceptor-unspecific) (EC 2.4.1.17), no gene assigned. MetaNetX MNXR107483.
- UDPglucuronate + Androsterone <-> UDP + Androsterone glucuronide in the cytosol. UDPglucuronate beta-D-glucuronosyltransferase(acceptor-unspecific) (EC 2.4.1.17), no gene assigned. KEGG R02478; MetaNetX MNXR107535.
- UDPglucuronate + Testosterone <-> UDP + Testosterone glucuronide in the cytosol. 17beta-hydroxysteroid UDP-glucuronosyltransferase (EC 2.4.1.17), no gene assigned. KEGG R02502; MetaNetX MNXR107547.
- H+ + UDPglucuronate + Tretin M -> UDP + Retinoyl glucuronide in the cytosol. rxn02078 (EC 2.4.1.17), no gene assigned. KEGG R02902; MetaNetX MNXR107814.
- UDPglucuronate + Estradiol <-> UDP + Estradiol-17beta 3-glucuronide in the cytosol. UDPglucuronate beta-D-glucuronosyltransferase(acceptor-unspecific) (EC 2.4.1.17), no gene assigned. KEGG R03091; MetaNetX MNXR107942.
- UDPglucuronate + Etiocholan-3alpha-ol-17-one <-> UDP + Etiocholan-3alpha-ol-17-one 3-glucuronide in the cytosol. UDPglucuronate beta-D-glucuronosyltransferase(acceptor-unspecific) (EC 2.4.1.17), no gene assigned. KEGG R04352; MetaNetX MNXR108834.
- UDPglucuronate + 2-Methoxyestrone <-> UDP + 2-Methoxyestrone 3-glucuronide in the cytosol. UDPglucuronate beta-D-glucuronosyltransferase(acceptor-unspecific) (EC 2.4.1.17), no gene assigned. KEGG R04353; MetaNetX MNXR108835.
- UDPglucuronate + 2-Methoxyestradiol-17beta <-> UDP + 2-Methoxy-estradiol-17beta 3-glucuronide in the cytosol. UDPglucuronate beta-D-glucuronosyltransferase(acceptor-unspecific) (EC 2.4.1.17), no gene assigned. KEGG R04354; MetaNetX MNXR108836.
- UDPglucuronate + Estriol <-> UDP + 16-Glucuronide-estriol in the cytosol. UDPglucuronate beta-D-glucuronosyltransferase(acceptor-unspecific) (EC 2.4.1.17), no gene assigned. KEGG R04683; MetaNetX MNXR109043.
- UDPglucuronate + Trichloroethanol <-> UDP + Urochloralic acid in the cytosol. UDP-glucuronate beta-D-glucuronosyltransferase (EC 2.4.1.17), no gene assigned. KEGG R07106; MetaNetX MNXR110814.
- UDPglucuronate + SN-38 <-> UDP + SN-38G in the cytosol. rxn11787 (EC 2.4.1.17), no gene assigned. KEGG R08259; MetaNetX MNXR111814.
- UDPglucuronate + Codeine <-> UDP + Codeine-6-glucuronide in the cytosol. rxn11789 (EC 2.4.1.17), no gene assigned. KEGG R08261; MetaNetX MNXR111816.
- UDPglucuronate + Morphine <-> UDP + Morphine-3-glucuronide in the cytosol. rxn11790 (EC 2.4.1.17), no gene assigned. KEGG R08262; MetaNetX MNXR111817.
- UDPglucuronate + Morphine <-> UDP + Morphine-6-glucuronide in the cytosol. rxn11791 (EC 2.4.1.17), no gene assigned. KEGG R08263; MetaNetX MNXR111818.
- UDPglucuronate + ROH <-> UDP + Glucuronide in the cytosol. UDPglucuronate beta-D-glucuronosyltransferase (acceptor-unspecific) (EC 2.4.1.17), no gene assigned. KEGG R01383; MetaNetX MNXR106962.
- H2O + UDPglucuronate -> UDP + Glucuronate in the cytosol. UDP-glucuronate glucuronohydrolase (EC 2.4.1.17), no gene assigned. KEGG R08615; MetaNetX MNXR105069.
- H2O + UDPglucuronate -> UDP + beta-D-Glucuronic acid in the cytosol. UDP-glucuronate glucuronohydrolase (EC 2.4.1.17), no gene assigned.
- UDPglucuronate + 4-(Methylnitrosamino)-1-(3-pyridyl)-1-butanol <-> UDP + 4-(Methylnitrosamino)-1-(3-pyridyl)-1-butanol glucuronide in the cytosol. R09426 (EC 2.4.1.17), no gene assigned.
- H+ + UDPglucuronate + 4-(Methylnitrosamino)-1-(3-pyridyl)-1-butanol <-> UDP + NNAL-N-glucuronide in the cytosol. R09427 (EC 2.4.1.17), no gene assigned.